# Vitamin B6 metabolism - Micrococcus yunnanensis
KEGG pathway myu00750
Organism: Micrococcus yunnanensis (Prokaryotes > Bacteria > Actinomycetota > Micrococcus)
Derived from the reference map by orthology, which does not show that the pathway is active here.
Only part of this genome's gene assignments is listed here.
Class: Metabolism > Metabolism of cofactors and vitamins

Reactions:
2-Oxo-3-hydroxy-4-phosphobutanoate <=> O-Phospho-4-hydroxy-L-threonine. O-Phospho-4-hydroxy-L-threonine + 2-Oxoglutarate <=> 2-Oxo-3-hydroxy-4-phosphobutanoate + L-Glutamate (R05085, EC 2.6.1.52). Catalysed by phosphoserine aminotransferase: serC (M8233_01850).
D-Ribose 5-phosphate + D-Glyceraldehyde 3-phosphate + L-Glutamine => Pyridoxal phosphate. D-Ribose 5-phosphate + D-Glyceraldehyde 3-phosphate + L-Glutamine <=> Pyridoxal phosphate + L-Glutamate + 3 H2O + Orthophosphate (R10089, EC 4.3.3.6). Catalysed by pyridoxal 5'-phosphate synthase pdxS subunit: pdxS (M8233_09510); pyridoxal 5'-phosphate synthase pdxT subunit: pdxT (M8233_09505).
O-Phospho-4-hydroxy-L-threonine => 4-Hydroxy-L-threonine. O-Phospho-4-hydroxy-L-threonine + H2O <=> 4-Hydroxy-L-threonine + Orthophosphate (R05086, EC 4.2.3.1). Catalysed by threonine synthase: thrC (M8233_03745).
Pyridoxal => Pyridoxal phosphate. ATP + Pyridoxal <=> ADP + Pyridoxal phosphate (R00174, EC 2.7.1.35). Catalysed by pyridoxine kinase: M8233_01305.
Pyridoxine => Pyridoxine phosphate. ATP + Pyridoxine <=> ADP + Pyridoxine phosphate (R01909, EC 2.7.1.35). Catalysed by pyridoxine kinase: M8233_01305.
Pyridoxamine => Pyridoxamine phosphate. ATP + Pyridoxamine <=> ADP + Pyridoxamine phosphate (R02493, EC 2.7.1.35). Catalysed by pyridoxine kinase: M8233_01305.

Modules complete in this genome:
Pyridoxal phosphate biosynthesis, R5P + glyceraldehyde-3P + glutamine => pyridoxal-P (M00916)
